NABP2: predicted functional interactions
Reactome functional interaction network. Organism: Homo sapiens.

NABP2 has a predicted functional interaction (classifier score) with BLM (0.90), FANCE (0.88), INIP (0.97), NABP1 (0.95), NBN (0.92), SSRP1 (0.92).